L-threonine biosynthesis in Endozoicomonas elysicola

Class: Amino-acid biosynthesis. Proteins placed by automatic annotation (unreviewed entries).

Sub-pathway: L-threonine from L-aspartate
Step 1 of 5: aspartate kinase (EC 2.7.2.4). Genes: GV64_15885 (A0A081KCY1)
  L-aspartate + ATP = 4-phospho-L-aspartate + ADP [RHEA:23776]
Step 2 of 5: aspartate-semialdehyde dehydrogenase (EC 1.2.1.11). Genes: asd (GV64_15660, A0A081KCU4)
  L-aspartate 4-semialdehyde + phosphate + NADP(+) = 4-phospho-L-aspartate + NADPH + H(+) [RHEA:24284]
Step 3 of 5: homoserine dehydrogenase (EC 1.1.1.3). Genes: GV64_13265 (A0A081KBQ2)
  L-homoserine + NAD(+) = L-aspartate 4-semialdehyde + NADH + H(+) [RHEA:15757]
Step 4 of 5: homoserine kinase (EC 2.7.1.39). Genes: thrB (GV64_02030, A0A081K6A8)
  L-homoserine + ATP = O-phospho-L-homoserine + ADP + H(+) [RHEA:13985]
Step 5 of 5: threonine synthase (EC 4.2.3.1). Genes: GV64_13260 (A0A081KBQ1)
  O-phospho-L-homoserine + H2O = L-threonine + phosphate [RHEA:10840]
